# Selenocompound metabolism - Aster yellows witches'-broom phytoplasma AYWB
KEGG pathway ayw00450
Organism: Aster yellows witches'-broom phytoplasma AYWB (Prokaryotes > Bacteria > Mycoplasmatota > Phytoplasma)
The steps and any description are KEGG's general ones. This genome's genes are matched to them by orthology.
Class: Metabolism > Metabolism of other amino acids

Reactions
- L-Selenocysteine => L-Alanine + Hydrogen selenide. L-Selenocysteine + Reduced acceptor <=> Hydrogen selenide + L-Alanine + Acceptor (R03599, EC 4.4.1.16). Catalysed by cysteine desulfurase / selenocysteine lyase: csdB (AYWB_310).
- L-Selenomethionine => Selenomethionyl-tRNA(Met). ATP + L-Selenomethionine + tRNA(Met) <=> AMP + Diphosphate + Selenomethionyl-tRNA(Met) (R04773, EC 6.1.1.10). Catalysed by methionyl-tRNA synthetase: metG (AYWB_489).
